Organism: Beta vulgaris
Source: MapMan bin assignment (PLAZA 5.0)

Maturase (1):
EL10As2g23210

CPTH factor (1):
EL10Ac5g11424

Factor (1):
EL10Ac1g00466

Ribonuclease (1):
EL10Ac6g15648

Helicase (1):
EL10Ac6g13095

Basal factor (1):
EL10Ac1g00894

Factor (1):
EL10Ac9g20788

Factor (1):
EL10Ac2g04549

CRS2-CAF factor complexes (3):
EL10Ac2g04554, EL10Ac6g13705, EL10Ac8g18963

MapMan bin: RNA processing > organelle machinery > pre-mRNA splicing > plastidial RNA splicing > group-II intron splicing
Identifier: 16.11.4.1.1
Parent bin: RNA processing > organelle machinery > pre-mRNA splicing > plastidial RNA splicing
Child terms with annotated genes: RNA processing > organelle machinery > pre-mRNA splicing > plastidial RNA splicing > group-II intron splicing > maturase (MatK) (1); RNA processing > organelle machinery > pre-mRNA splicing > plastidial RNA splicing > group-II intron splicing > cPTH splicing factor (1); RNA processing > organelle machinery > pre-mRNA splicing > plastidial RNA splicing > group-II intron splicing > splicing factor (WSL4) (1); RNA processing > organelle machinery > pre-mRNA splicing > plastidial RNA splicing > group-II intron splicing > ribonuclease (RNC1) (1); RNA processing > organelle machinery > pre-mRNA splicing > plastidial RNA splicing > group-II intron splicing > RNA helicase (ISE2) (1); RNA processing > organelle machinery > pre-mRNA splicing > plastidial RNA splicing > group-II intron splicing > basal splicing factor (WTF1) (1); RNA processing > organelle machinery > pre-mRNA splicing > plastidial RNA splicing > group-II intron splicing > splicing factor (THA8) (1); RNA processing > organelle machinery > pre-mRNA splicing > plastidial RNA splicing > group-II intron splicing > splicing factor (CRS1) (1); RNA processing > organelle machinery > pre-mRNA splicing > plastidial RNA splicing > group-II intron splicing > CRS2-CAF splicing factor complexes (3)
